A KEGG organism pathway
Organism: Parageobacillus sp. KH3-4 (Prokaryotes > Bacteria > Bacilli > Parageobacillus)
Derived from the reference map by orthology, which does not show that the pathway is active here.

[Reactions]
* L-Tyrosine => L-Tyrosyl-tRNA(Tyr). ATP + L-Tyrosine + tRNA(Tyr) <=> AMP + Diphosphate + L-Tyrosyl-tRNA(Tyr) (R02918, EC 6.1.1.1). Catalysed by tyrosyl-tRNA synthetase: tyrS1 (PspKH34_06980).
* L-Alanine => L-Alanyl-tRNA. ATP + L-Alanine + tRNA(Ala) <=> AMP + Diphosphate + L-Alanyl-tRNA (R03038, EC 6.1.1.7). Catalysed by alanyl-tRNA synthetase: alaS (PspKH34_09280).
* L-Arginine => L-Arginyl-tRNA(Arg). ATP + L-Arginine + tRNA(Arg) <=> AMP + Diphosphate + L-Arginyl-tRNA(Arg) (R03646, EC 6.1.1.19). Catalysed by arginyl-tRNA synthetase: argS (PspKH34_37130).
* L-Asparagine => L-Asparaginyl-tRNA(Asn). ATP + L-Asparagine + tRNA(Asn) <=> AMP + Diphosphate + L-Asparaginyl-tRNA(Asn) (R03648, EC 6.1.1.22). Catalysed by asparaginyl-tRNA synthetase: asnS (PspKH34_13400).
* L-Asparaginyl-tRNA(Asn) => L-Aspartyl-tRNA(Asn). L-Asparaginyl-tRNA(Asn) + L-Glutamate + Orthophosphate + ADP <=> L-Aspartyl-tRNA(Asn) + L-Glutamine + ATP + H2O (R04212, EC 6.3.5.6). Catalysed by aspartyl-tRNA(Asn)/glutamyl-tRNA(Gln) amidotransferase subunit A: gatA (PspKH34_35090); aspartyl-tRNA(Asn)/glutamyl-tRNA(Gln) amidotransferase subunit B: gatB (PspKH34_35080); aspartyl-tRNA(Asn)/glutamyl-tRNA(Gln) amidotransferase subunit C: gatC_2 (PspKH34_35100).
* L-Cysteine => L-Cysteinyl-tRNA(Cys). ATP + L-Cysteine + tRNA(Cys) <=> AMP + Diphosphate + L-Cysteinyl-tRNA(Cys) (R03650, EC 6.1.1.16). Catalysed by cysteinyl-tRNA synthetase: cysS (PspKH34_00880).
* L-Glutamate => L-Glutamyl-tRNA(Gln). ATP + L-Glutamate + tRNA(Gln) <=> AMP + Diphosphate + L-Glutamyl-tRNA(Gln) (R03651, EC 6.1.1.24). Catalysed by nondiscriminating glutamyl-tRNA synthetase: gltX (PspKH34_00860).
* Glutaminyl-tRNA => L-Glutamyl-tRNA(Gln). Glutaminyl-tRNA + L-Glutamate + Orthophosphate + ADP <=> L-Glutamyl-tRNA(Gln) + L-Glutamine + ATP + H2O (R03905, EC 6.3.5.7). Catalysed by aspartyl-tRNA(Asn)/glutamyl-tRNA(Gln) amidotransferase subunit A: gatA; aspartyl-tRNA(Asn)/glutamyl-tRNA(Gln) amidotransferase subunit B: gatB; aspartyl-tRNA(Asn)/glutamyl-tRNA(Gln) amidotransferase subunit C: gatC_2.
* Glycine => Glycyl-tRNA(Gly). ATP + Glycine + tRNA(Gly) <=> AMP + Diphosphate + Glycyl-tRNA(Gly) (R03654, EC 6.1.1.14). Catalysed by glycyl-tRNA synthetase: glyQS (PspKH34_37350).
* L-Histidine => L-Histidyl-tRNA(His). ATP + L-Histidine + tRNA(His) <=> AMP + Diphosphate + L-Histidyl-tRNA(His) (R03655, EC 6.1.1.21). Catalysed by histidyl-tRNA synthetase: hisS2 (PspKH34_09110).
* L-Isoleucine => L-Isoleucyl-tRNA(Ile). ATP + L-Isoleucine + tRNA(Ile) <=> AMP + Diphosphate + L-Isoleucyl-tRNA(Ile) (R03656, EC 6.1.1.5). Catalysed by isoleucyl-tRNA synthetase: ileS1 (PspKH34_26820).
* L-Leucine => L-Leucyl-tRNA. ATP + L-Leucine + tRNA(Leu) <=> AMP + Diphosphate + L-Leucyl-tRNA (R03657, EC 6.1.1.4). Catalysed by leucyl-tRNA synthetase: leuS (PspKH34_06600).
* L-Lysine => L-Lysyl-tRNA. ATP + L-Lysine + tRNA(Lys) <=> AMP + Diphosphate + L-Lysyl-tRNA (R03658, EC 6.1.1.6). Catalysed by lysyl-tRNA synthetase, class II: lysS (PspKH34_00770).
* L-Methionine => L-Methionyl-tRNA. ATP + L-Methionine + tRNA(Met) <=> AMP + Diphosphate + L-Methionyl-tRNA (R03659, EC 6.1.1.10). Catalysed by methionyl-tRNA synthetase: metG1 (PspKH34_00330).
* L-Methionyl-tRNA + 10-Formyltetrahydrofolate <=> Tetrahydrofolate + N-Formylmethionyl-tRNA (R03940, EC 2.1.2.9). Catalysed by methionyl-tRNA formyltransferase: fmt (PspKH34_26590).
* L-Phenylalanine => L-Phenylalanyl-tRNA(Phe). ATP + L-Phenylalanine + tRNA(Phe) <=> AMP + Diphosphate + L-Phenylalanyl-tRNA(Phe) (R03660, EC 6.1.1.20). Catalysed by phenylalanyl-tRNA synthetase alpha chain: pheS (PspKH34_07700); phenylalanyl-tRNA synthetase beta chain: pheT (PspKH34_07710).
* L-Proline => L-Prolyl-tRNA(Pro). ATP + L-Proline + tRNA(Pro) <=> AMP + Diphosphate + L-Prolyl-tRNA(Pro) (R03661, EC 6.1.1.15). Catalysed by prolyl-tRNA synthetase: proS1 (PspKH34_25760).
* L-Serine => L-Seryl-tRNA(Ser). ATP + L-Serine + tRNA(Ser) <=> AMP + Diphosphate + L-Seryl-tRNA(Ser) (R03662, EC 6.1.1.11). Catalysed by seryl-tRNA synthetase: serS (PspKH34_00130).
* L-Threonine => L-Threonyl-tRNA(Thr). ATP + L-Threonine + tRNA(Thr) <=> AMP + Diphosphate + L-Threonyl-tRNA(Thr) (R03663, EC 6.1.1.3). Catalysed by threonyl-tRNA synthetase: thrS (PspKH34_07560).
* L-Tryptophan => L-Tryptophanyl-tRNA(Trp). ATP + L-Tryptophan + tRNA(Trp) <=> AMP + Diphosphate + L-Tryptophanyl-tRNA(Trp) (R03664, EC 6.1.1.2). Catalysed by tryptophanyl-tRNA synthetase: trpS (PspKH34_29530).
* L-Valine => L-Valyl-tRNA(Val). ATP + L-Valine + tRNA(Val) <=> AMP + Diphosphate + L-Valyl-tRNA(Val) (R03665, EC 6.1.1.9). Catalysed by valyl-tRNA synthetase: valS (PspKH34_08460).
* L-Aspartate => L-Aspartyl-tRNA(Asp). tRNA(Asp) + L-Aspartate + ATP <=> L-Aspartyl-tRNA(Asp) + Diphosphate + AMP (R05577, EC 6.1.1.12). Catalysed by aspartyl-tRNA synthetase: aspS (PspKH34_09120).
* L-Glutamate => L-Glutamyl-tRNA(Glu). tRNA(Glu) + L-Glutamate + ATP <=> L-Glutamyl-tRNA(Glu) + Diphosphate + AMP (R05578, EC 6.1.1.24). Catalysed by nondiscriminating glutamyl-tRNA synthetase: gltX.
* L-Serine => L-Seryl-tRNA(Sec). ATP + L-Serine + tRNA(Sec) <=> AMP + Diphosphate + L-Seryl-tRNA(Sec) (R08218, EC 6.1.1.11). Catalysed by seryl-tRNA synthetase: serS.

[Other genes on the map]
* PspKH34_t00020: tRNA-Ala [K14218]
* PspKH34_t00050: tRNA-Ala [K14218]
* PspKH34_t00150: tRNA-Ala [K14218]
* PspKH34_t00250: tRNA-Ala [K14218]
* PspKH34_t00270: tRNA-Ala [K14218]
* PspKH34_t00520: tRNA-Ala [K14218]
* PspKH34_t00710: tRNA-Ala [K14218]
* PspKH34_t00130: tRNA-Arg [K14219]
* PspKH34_t00260: tRNA-Arg [K14219]
* PspKH34_t00430: tRNA-Arg [K14219]
* PspKH34_t00440: tRNA-Arg [K14219]
* PspKH34_t00500: tRNA-Arg [K14219]
* PspKH34_t00730: tRNA-Arg [K14219]
* PspKH34_t00840: tRNA-Arg [K14219]
* PspKH34_t00160: tRNA-Asn [K14220]
* PspKH34_t00280: tRNA-Asn [K14220]
* PspKH34_t00600: tRNA-Asn [K14220]
* PspKH34_t00920: tRNA-Asn [K14220]
* PspKH34_t00330: tRNA-Asp [K14221]
* PspKH34_t00660: tRNA-Asp [K14221]
* PspKH34_t00800: tRNA-Asp [K14221]
* PspKH34_t00890: tRNA-Asp [K14221]
* PspKH34_t00410: tRNA-Cys [K14222]
* PspKH34_t00470: tRNA-Cys [K14222]
* PspKH34_t00220: tRNA-Gln [K14223]
* PspKH34_t00390: tRNA-Gln [K14223]
* PspKH34_t00450: tRNA-Gln [K14223]
* PspKH34_t00540: tRNA-Gln [K14223]
* PspKH34_t00880: tRNA-Gln [K14223]
* PspKH34_t00070: tRNA-Glu [K14224]
* PspKH34_t00180: tRNA-Glu [K14224]
* PspKH34_t00300: tRNA-Glu [K14224]
* PspKH34_t00580: tRNA-Glu [K14224]
* PspKH34_t00900: tRNA-Glu [K14224]
* PspKH34_t00110: tRNA-Gly [K14225]
* PspKH34_t00240: tRNA-Gly [K14225]
* PspKH34_t00400: tRNA-Gly [K14225]
* PspKH34_t00460: tRNA-Gly [K14225]
* PspKH34_t00480: tRNA-Gly [K14225]
* PspKH34_t00570: tRNA-Gly [K14225]
* PspKH34_t00620: tRNA-Gly [K14225]
* PspKH34_t00750: tRNA-Gly [K14225]
* PspKH34_t00820: tRNA-Gly [K14225]
* PspKH34_t00380: tRNA-His [K14226]
* PspKH34_t00630: tRNA-His [K14226]
* PspKH34_t00010: tRNA-Ile [K14227]
* PspKH34_t00040: tRNA-Ile [K14227]
* PspKH34_t00490: tRNA-Ile [K14227]
* PspKH34_t00610: tRNA-Ile [K14227]
* PspKH34_t00100: tRNA-Leu [K14228]
* PspKH34_t00120: tRNA-Leu [K14228]
* PspKH34_t00420: tRNA-Leu [K14228]
* PspKH34_t00740: tRNA-Leu [K14228]
* PspKH34_t00760: tRNA-Leu [K14228]
* PspKH34_t00850: tRNA-Leu [K14228]
* PspKH34_t00860: tRNA-Leu [K14228]
* PspKH34_t00090: tRNA-Lys [K14229]
* PspKH34_t00230: tRNA-Lys [K14229]
* PspKH34_t00770: tRNA-Lys [K14229]
* PspKH34_t00870: tRNA-Lys [K14229]
* PspKH34_t00060: tRNA-Met [K14230]
* PspKH34_t00320: tRNA-Met [K14230]
* PspKH34_t00670: tRNA-Met [K14230]
* PspKH34_t00690: tRNA-Met [K14230]
* PspKH34_t00700: tRNA-Met [K14230]
* PspKH34_t00810: tRNA-Met [K14230]
* PspKH34_t00340: tRNA-Phe [K14231]
* PspKH34_t00650: tRNA-Phe [K14231]
* PspKH34_t00140: tRNA-Pro [K14232]
* PspKH34_t00510: tRNA-Pro [K14232]
* PspKH34_t00720: tRNA-Pro [K14232]
* PspKH34_t00830: tRNA-Pro [K14232]
* PspKH34_t00030: tRNA-Ser [K14233]
* PspKH34_t00290: tRNA-Ser [K14233]
* PspKH34_t00530: tRNA-Ser [K14233]
* PspKH34_t00590: tRNA-Ser [K14233]
* PspKH34_t00680: tRNA-Ser [K14233]
* PspKH34_t00910: tRNA-Ser [K14233]
* PspKH34_t00170: tRNA-Thr [K14234]
* PspKH34_t00200: tRNA-Thr [K14234]
* PspKH34_t00350: tRNA-Thr [K14234]
* PspKH34_t00640: tRNA-Thr [K14234]
* PspKH34_t00780: tRNA-Thr [K14234]
* PspKH34_t00370: tRNA-Trp [K14235]
* PspKH34_t00210: tRNA-Tyr [K14236]
* PspKH34_t00360: tRNA-Tyr [K14236]
* PspKH34_t00080: tRNA-Val [K14237]
* PspKH34_t00190: tRNA-Val [K14237]
* PspKH34_t00310: tRNA-Val [K14237]
* PspKH34_t00550: tRNA-Val [K14237]
* PspKH34_t00560: tRNA-Val [K14237]
* PspKH34_t00790: tRNA-Val [K14237]

Name of this pathway: Aminoacyl-tRNA biosynthesis - Parageobacillus sp. KH3-4
KEGG pathway parg00970
Class: Genetic Information Processing > Translation
